One subsystem of Hypericibacter-adhaerens (paromita98/RECONSTRUCTION-OF-GENOME-SCALE-METABOLIC-MODEL), a genome-scale metabolic model of Hypericibacter adhaerens: 18 reactions and 8 genes.

1. ATP:pyruvate 2-O-phosphotransferase, EC 2.7.1.40
   H+ + ADP + Phosphoenolpyruvate → Pyruvate + ATP  (cytosol)
   Genes: NZ_CP042582_1_4466086_4467474

2. L-Alanine:2-oxoglutarate aminotransferase, EC 2.6.1.2
   2-Oxoglutarate + L-Alanine ⇌ Pyruvate + L-Glutamate  (cytosol)

3. L-Aspartate:2-oxoglutarate aminotransferase, EC 2.6.1.1
   2-Oxoglutarate + L-Aspartate ⇌ L-Glutamate + Oxaloacetate  (cytosol)
   Genes: NZ_CP042582_1_1110880_1112058 or NZ_CP042582_1_1936858_1938024 or NZ_CP042582_1_2632796_2633956

4. L-Phenylalanine:2-oxoglutarate aminotransferase, EC 2.6.1.1, 2.6.1.57, 2.6.1.27
   2-Oxoglutarate + L-Phenylalanine ⇌ L-Glutamate + Phenylpyruvate  (cytosol)
   Genes: NZ_CP042582_1_1110883_1112049 or NZ_CP042582_1_1936858_1938024 or NZ_CP042582_1_2632796_2633956

5. L-Tyrosine:2-oxoglutarate aminotransferase, EC 2.6.1.1
   2-Oxoglutarate + L-Tyrosine ⇌ L-Glutamate + p-hydroxyphenylpyruvate  (cytosol)
   Genes: NZ_CP042582_1_1110880_1112058 or NZ_CP042582_1_1936858_1938024 or NZ_CP042582_1_2632796_2633956

6. L-Cysteine:2-oxoglutarate aminotransferase, EC 2.6.1.1
   2-Oxoglutarate + L-Cysteine ⇌ L-Glutamate + Mercaptopyruvate  (cytosol)
   Genes: NZ_CP042582_1_1110880_1112058 or NZ_CP042582_1_1936858_1938024 or NZ_CP042582_1_2632796_2633956

7. L-Cysteate:2-oxoglutarate aminotransferase, EC 2.6.1.1
   2-Oxoglutarate + L-Cysteate ⇌ L-Glutamate + 3-Sulfopyruvate  (cytosol)
   Genes: NZ_CP042582_1_1110880_1112058 or NZ_CP042582_1_1936858_1938024 or NZ_CP042582_1_2632796_2633956

8. 3-Sulfino-L-alanine:2-oxoglutarate aminotransferase, EC 2.6.1.1
   2-Oxoglutarate + 3-Sulfinoalanine ⇌ L-Glutamate + 3-Sulfinopyruvate  (cytosol)
   Genes: NZ_CP042582_1_1110880_1112058 or NZ_CP042582_1_1936858_1938024 or NZ_CP042582_1_2632796_2633956

9. L-erythro-4-Hydroxyglutamate:2-oxoglutarate aminotransferase, EC 2.6.1.1
   2-Oxoglutarate + (2S,4R)-2-amino-4-hydroxypentanedioate ⇌ L-Glutamate + (2R)-2-hydroxy-4-oxopentanedioate  (cytosol)
   Genes: NZ_CP042582_1_1110880_1112058 or NZ_CP042582_1_1936858_1938024 or NZ_CP042582_1_2632796_2633956

10. (S)-malate:NAD+ oxidoreductase, EC 1.1.1.37
   NAD + L-Malate ⇌ H+ + NADH + Oxaloacetate  (cytosol)
   Genes: NZ_CP042582_1_4872494_4873447 or NZ_CP042582_1_5237069_5236122

11. alanine racemase, EC 5.1.1.10, 5.1.1.1
   L-Alanine ⇌ D-Alanine  (cytosol)
   Genes: NZ_CP042582_1_3505806_3506873

12. GTP:pyruvate 2-O-phosphotransferase, EC 2.7.1.40
   H+ + Phosphoenolpyruvate + GDP → Pyruvate + GTP  (cytosol)
   Genes: NZ_CP042582_1_4466086_4467474

13. CTP:pyruvate 2-O-phosphotransferase, EC 2.7.1.40
   H+ + Phosphoenolpyruvate + CDP → Pyruvate + CTP  (cytosol)
   Genes: NZ_CP042582_1_4466086_4467474

14. UTP:pyruvate 2-O-phosphotransferase, EC 2.7.1.40
   H+ + UDP + Phosphoenolpyruvate → Pyruvate + UTP  (cytosol)
   Genes: NZ_CP042582_1_4466086_4467474

15. ITP:pyruvate 2-O-phosphotransferase, EC 2.7.1.40
   H+ + Phosphoenolpyruvate + IDP → Pyruvate + ITP  (cytosol)
   Genes: NZ_CP042582_1_4466086_4467474

16. dATP:pyruvate 2-O-phosphotransferase, EC 2.7.1.40
   H+ + Phosphoenolpyruvate + dADP → Pyruvate + dATP  (cytosol)
   Genes: NZ_CP042582_1_4466086_4467474

17. dGTP:pyruvate 2-O-phosphotransferase, EC 2.7.1.40
   H+ + Phosphoenolpyruvate + dGDP → Pyruvate + dGTP  (cytosol)
   Genes: NZ_CP042582_1_4466086_4467474

18. NTP:pyruvate O2-phosphotransferase, EC 2.7.1.40
   H+ + Phosphoenolpyruvate + NDP → Pyruvate + NTP  (cytosol)
   Genes: NZ_CP042582_1_4466086_4467474

Subsystem: anaerobic energy metabolism (invertebrates, cytosol)